Organism: Idiomarina aquatica. Proteins placed by automatic annotation (unreviewed entries).

Other members. Genes: DEU29_10214 (A0A4R6PQ64)

Pathway: adenosylcobalamin biosynthesis (cofactor biosynthesis) in Idiomarina aquatica.
